Oxidoreductases: acting on the CH-OH group of donors (EC 1.1) in the metabolic network rhea_BOMMO of Bombyx mori (Silk moth)

- ecdysone oxidase: ecdysone + O2 <=> 3-dehydroecdysone + H2O2 [generic compartment 1]. Genes: LOC100862708. EC 1.1.3.16
- L-iditol 2-dehydrogenase: NADH + keto-L-sorbose + H(+) <=> L-iditol + NAD(+) [generic compartment 1]. Genes: LOC101738079. EC 1.1.1.14
- D-xylulose reductase: NADH + keto-D-fructose + H(+) <=> D-sorbitol + NAD(+) [generic compartment 1]. Genes: LOC101738079. EC 1.1.1.9, 1.1.1.14
- D-xylulose reductase: NADH + D-xylulose + H(+) <=> NAD(+) + xylitol [generic compartment 1]. Genes: LOC101738079. EC 1.1.1.9, 1.1.1.14
